ABC transporters - Acidaminococcus intestini
KEGG pathway ain02010
Organism: Acidaminococcus intestini (Prokaryotes > Bacteria > other Bacillota > Acidaminococcus)
Genes are placed on KEGG's reference pathway by orthology. The organism may not use every step.
Class: Environmental Information Processing > Membrane transport

## Interactions and regulation (reference wiring, genes placed by orthology)
Key: -> activation, -| inhibition, => induced expression, =| repressed expression, --- binding, -+- dissociation, ..> indirect effect, -/- lost interaction, ... state change.
Orthophosphate is linked to the complex of pstB + pstA + pstC + pstS (relation type not given)
L-Glutamine is linked to the complex of Acin_1719 [glnQ] + Acin_1720 [glnP] + Acin_1721 [glnH] (relation type not given)
Alkanesulfonate is linked to the complex of tauB + tauC + tauA (relation type not given)
Spermidine/Putrescine is linked to the complex of potA + potB + potC + potD (relation type not given)
Fe3+ is linked to the complex of Acin_0237 [afuC] + Acin_0236 [afuB] + Acin_0235 [afuA] (relation type not given)
L-Cystine is linked to the complex of Acin_1548 [tcyN] + Acin_1549 [tcyM] + Acin_1550 [tcyL] + Acin_1551 [tcyK] (relation type not given)
Lipopolysaccharide is linked to the complex of lptB + Acin_0636 [lptG] (relation type not given)
Betaine/Choline/L-Proline is linked to the complex of proV + proW + Acin_1050 [proX] (relation type not given)
L-Valine/L-Leucine/L-Isoleucine is linked to the complex of livF + livG + livM + livH + livK (relation type not given)
D-Methionine is linked to the complex of metN + metI + yeeC group (yeeC, Acin_0866 [metQ], Acin_2196 [metQ], Acin_2443 [metQ]) (relation type not given)
Phospholipid is linked to the complex of Acin_1778 [mlaF] + Acin_1779 [mlaE] + Acin_1777 [mlaD] (relation type not given)
Zinc cation is linked to the complex of znuC + znuB + znuA (relation type not given)
Biotin is linked to Acin_0149 [bioY]/Acin_0439 [bioY] (relation type not given)
Biotin is linked to the complex of cbiQ + cbiO + Acin_0149 [bioY]/Acin_0439 [bioY] (relation type not given)

## Genes
tauA (Acin_1115): nitrogenase cofactor biosynthesis protein nifB [K15553]
tauC (Acin_1117): taurine transport system permease [K15554]
tauB (Acin_1116): nitrate transport ATP-binding protein [K15555; EC 7.6.2.14]
Acin_0235: ABC transporter substrate-binding protein [K02012]
Acin_0236: Fe(III)-transport system permease sfuB [K02011]
Acin_0237: ABC transporter related protein [K02010; EC 7.2.2.7]
potD (Acin_0580): conserved hypothetical protein [K11069]
potC (Acin_0581): binding-protein-dependent transport systems inner membrane component [K11070]
potB (Acin_0582): ABC spermidine/putrescine transporter [K11071]
potA (Acin_0583): ABC spermidine/putrescine transporter [K11072; EC 7.6.2.11]
Acin_1050: conserved hypothetical protein [K02002]
proW (Acin_1051): ABC glycine betaine/L-proline transporter [K02001]
proV (Acin_1052): glycine betaine transporter [K02000; EC 7.6.2.9]
Acin_1777: conserved hypothetical protein [K02067]
Acin_1779: membrane protein [K02066]
Acin_1778: ABC transporter [K02065]
pstS (Acin_1056): phosphate transport system substrate-binding protein [K02040]
pstC (Acin_1057): phosphate transport system permease protein [K02037]
pstA (Acin_1058): ABC phosphate transporter permease [K02038]
pstB (Acin_1059): phosphate import ATP-binding protein pstB [K02036; EC 7.3.2.1]
Acin_1721: ABC polar amino acid transporter [K10036]
Acin_1720: polar amino acid ABC transporter, inner membrane subunit [K10037]
Acin_1719: conserved hypothetical protein [K10038; EC 7.4.2.1]
Acin_1551: L-cystine-binding protein tcyJ [K16957]
Acin_1550: ABC amino acid transporter permease [K16958]
Acin_1549: conserved hypothetical protein [K16959]
Acin_1548: conserved hypothetical protein [K16960; EC 7.4.2.1]
livK (Acin_0132): extracellular ligand-binding receptor [K01999]
livH (Acin_0135): inner-membrane translocator [K01997]
livM (Acin_0136): inner-membrane translocator [K01998]
livG (Acin_0137): ABC branched-chain amino acid transporter [K01995]
livF (Acin_0138): ABC branched-chain amino acid transporter [K01996]
Acin_0866: conserved hypothetical protein [K02073]
yeeC (Acin_1698): lipoprotein [K02073]
Acin_2196: conserved hypothetical protein [K02073]
Acin_2443: ABC D-methionine transporter [K02073]
metI (Acin_0885): binding-protein-dependent transport system inner membrane component [K02072]
metI (Acin_2197): D-methionine transport system permease protein [K02072]
metN (Acin_0884): D-methionine transport system ATP-binding protein [K02071]
metN (Acin_2198): ABC methionine transporter ATP-binding protein [K02071]
znuA (Acin_0121): metal binding protein [K09815]
znuB (Acin_0123): manganese/zinc/iron chelate uptake ABC transporter [K09816]
znuC (Acin_0122): high-affinity zinc uptake system ATP-binding protein [K09817; EC 7.2.2.20]
Acin_0149: conserved hypothetical protein [K03523]
Acin_0439: biotin synthase [K03523]
cbiQ (Acin_0179): cobalt transporter [K16785]
cbiQ (Acin_0429): cobalt transporter [K16785]
cbiO (Acin_0177): cobalt transporter [K16786; EC 7.-.-.-]
cbiO (Acin_0427): ABC cobalt transporter [K16786; EC 7.-.-.-]
cbiO (Acin_0178): cobalt transporter [K16787; EC 7.-.-.-]
cbiO (Acin_0428): cobalt import ATP-binding protein cbiO [K16787; EC 7.-.-.-]
Acin_0636: permease [K11720]
lptB (Acin_0635): ABC-type (unclassified) transport system, ATPase component [K06861; EC 7.5.2.5]
ftsX (Acin_1710): cell division protein [K09811]
ftsE (Acin_1711): cell division ATP-binding protein ftsE [K09812]
msbA (Acin_0626): ABC lipid A exporter [K11085; EC 7.5.2.6]
Acin_2223: ABC transporter [K02471]
